Dimethylallyl diphosphate biosynthesis in Agromyces intestinalis

Class: Isoprenoid biosynthesis. Proteins placed by automatic annotation (unreviewed entries).

Sub-pathway: dimethylallyl diphosphate from (2E)-4-hydroxy-3-methylbutenyl diphosphate
Step 1 of 1: 4-hydroxy-3-methylbut-2-enyl diphosphate reductase (EC 1.17.7.4). Genes: ispH (FLP10_14360, A0A5C1YLY5)
  dimethylallyl diphosphate + 2 oxidized [2Fe-2S]-[ferredoxin] + H2O = (2E)-4-hydroxy-3-methylbut-2-enyl diphosphate + 2 reduced [2Fe-2S]-[ferredoxin] + 2 H(+) [RHEA:24825]
  isopentenyl diphosphate + 2 oxidized [2Fe-2S]-[ferredoxin] + H2O = (2E)-4-hydroxy-3-methylbut-2-enyl diphosphate + 2 reduced [2Fe-2S]-[ferredoxin] + 2 H(+) [RHEA:24488]

Sub-pathway: dimethylallyl diphosphate from isopentenyl diphosphate
Step 1 of 1: isopentenyl-diphosphate Delta-isomerase (EC 5.3.3.2). Genes: idi (FLP10_07775, A0A5C1YE00)
  isopentenyl diphosphate = dimethylallyl diphosphate [RHEA:23284]
